MapMan bin: Protein modification > phosphorylation > TKL protein kinase superfamily > URK kinase families > protein kinase (URK-3)
Species: Pisum sativum
Database: MapMan bin assignment (PLAZA 5.0)
Identifier: 18.4.1.29.3
Parent bin: Protein modification > phosphorylation > TKL protein kinase superfamily > URK kinase families

Genes assigned to this bin (1):
- Psat4g218000
